Organism: Homo sapiens

Components:
- EFCAB14 (EF-hand calcium-binding domain-containing protein 14, UniProt O75071)
- GRAMD1B (Protein Aster-B, UniProt Q3KR37)
- GRAMD2A (GRAM domain-containing protein 2A, UniProt Q8IUY3)
- GRAMD1C (Protein Aster-C, UniProt Q8IYS0)
- GRAMD1A (Protein Aster-A, UniProt Q96CP6)
- GRAMD2B (GRAM domain-containing protein 2B, UniProt Q96HH9)

hu.MAP: huMAP3_04042.1
Evidence: machine learning method evidence used in automatic assertion (ECO:0008004)

Complex: Predicted complex EFCAB14-GRAMD1A-GRAMD1B-GRAMD1C and others
Complex Portal accession: CPX-18303